MapMan bin: Cell cycle organisation > DNA replication > telomere replication > telomeric dsDNA-binding protein
Species: Oropetium thomaeum
Database: MapMan bin assignment (PLAZA 5.0)
Identifier: 13.2.5.3
Parent bin: Cell cycle organisation > DNA replication > telomere replication

Genes assigned to this bin (6):
Ot_Chr3_g10076, Ot_Chr4_g00857, Ot_Chr1_g04387, Ot_Chr3_g27873, Ot_Chr7_g23048, Ot_Chr1_g19994
